Pentose phosphate pathway in Acrocarpospora pleiomorpha

Class: Carbohydrate degradation. Proteins placed by automatic annotation (unreviewed entries).

Sub-pathway: D-glyceraldehyde 3-phosphate and beta-D-fructose 6-phosphate from D-ribose 5-phosphate and D-xylulose 5-phosphate (non-oxidative stage)
Step 2 of 3: transaldolase (EC 2.2.1.2). Genes: tal1 (Aple_074540, A0A5M3XTK0)
  D-sedoheptulose 7-phosphate + D-glyceraldehyde 3-phosphate = D-erythrose 4-phosphate + beta-D-fructose 6-phosphate [RHEA:17053]

Sub-pathway: D-ribulose 5-phosphate from D-glucose 6-phosphate (oxidative stage)
Step 1 of 3: glucose-6-phosphate dehydrogenase (NADP(+)) (EC 1.1.1.49); glucose-6-phosphate dehydrogenase [NAD(P)(+)] (EC 1.1.1.363). Genes: zwf (Aple_074560, A0A5M3XTD7)
  D-glucose 6-phosphate + NADP(+) = 6-phospho-D-glucono-1,5-lactone + NADPH + H(+) [RHEA:15841]
Step 2 of 3: 6-phosphogluconolactonase (EC 3.1.1.31). Genes: pgl (Aple_074580, A0A5M3XWV9)
  6-phospho-D-glucono-1,5-lactone + H2O = 6-phospho-D-gluconate + H(+) [RHEA:12556]
Step 3 of 3: phosphogluconate dehydrogenase (NADP(+)-dependent, decarboxylating) (EC 1.1.1.44). Genes: gnd (Aple_056650, A0A5M3XPV1)
  6-phospho-D-gluconate + NADP(+) = D-ribulose 5-phosphate + CO2 + NADPH [RHEA:10116]
